L-leucine biosynthesis in Paenibacillus terrae

Class: Amino-acid biosynthesis. Proteins placed by automatic annotation (unreviewed entries).

Sub-pathway: L-leucine from 3-methyl-2-oxobutanoate
Step 1 of 4: 2-isopropylmalate synthase (EC 2.3.3.13). Genes: leuA (QD47_17685, A0A0D7WYK0), leuA (QD47_13695, A0A0D7X247)
  3-methyl-2-oxobutanoate + acetyl-CoA + H2O = (2S)-2-isopropylmalate + CoA + H(+) [RHEA:21524]
Step 2 of 4: 3-isopropylmalate dehydratase (EC 4.2.1.33). Genes: leuD (QD47_18740, A0A0D7WY61), leuC (QD47_18735, A0A0D7WY82)
  (2R,3S)-3-isopropylmalate = (2S)-2-isopropylmalate [RHEA:32287]
Step 3 of 4: 3-isopropylmalate dehydrogenase (EC 1.1.1.85). Genes: leuB (QD47_13690, A0A0D7X4S5)
  (2R,3S)-3-isopropylmalate + NAD(+) = 4-methyl-2-oxopentanoate + CO2 + NADH [RHEA:32271]
Step 4 of 4: branched-chain-amino-acid transaminase (EC 2.6.1.42). Genes: ilvE (QD47_08280, A0A0D7X7Z0)
  L-valine + 2-oxoglutarate = 3-methyl-2-oxobutanoate + L-glutamate [RHEA:24813]
  L-leucine + 2-oxoglutarate = 4-methyl-2-oxopentanoate + L-glutamate [RHEA:18321]
  L-isoleucine + 2-oxoglutarate = (S)-3-methyl-2-oxopentanoate + L-glutamate [RHEA:24801]
